Glutathione metabolism in Vibrio ichthyoenteri ATCC 700023

Class: Sulfur metabolism. Proteins placed by automatic annotation (unreviewed entries).

Member: gamma-glutamyltransferase (EC 2.3.2.2); glutathione gamma-glutamate hydrolase (EC 3.4.19.13). Genes: VII00023_22321 (F9S6Z8)
  an N-terminal (5-L-glutamyl)-[peptide] + an alpha-amino acid = 5-L-glutamyl amino acid + an N-terminal L-alpha-aminoacyl-[peptide] [RHEA:23904]
  glutathione + H2O = L-cysteinylglycine + L-glutamate [RHEA:28807]
  an S-substituted glutathione + H2O = an S-substituted L-cysteinylglycine + L-glutamate [RHEA:59468]
